purine nucleotides degradation I (plants)

Organism: Volvox carteri
Source: VcarteriCyc enzyme list, placed on PMN pathways by enzyme name (computationally predicted pathway/genome database)

Steps:
[guanosine nucleotides degradation II]
1. GMP + H2O => guanosine + phosphate (EC 3.1.3.5; RXN-7609)
   no enzyme is linked to this step in the database
2. guanosine + H2O => D-ribofuranose + guanine (EC 3.2.2.1; RXN0-366)
   no enzyme is linked to this step in the database
3. H+ + H2O + guanine => xanthine + ammonium (EC 3.5.4.3; GUANINE-DEAMINASE-RXN)
   enzyme: guanine deaminase, encoded by Vocar.0014s0195, Vocar.0014s0196
4. xanthine + NAD+ + H2O <=> urate + NADH + H+ (EC 1.17.1.4; RXN0-901)
   enzyme: xanthine:NAD+ oxidoreductase, encoded by Vocar.0007s0135
[guanosine nucleotides degradation I]
5. H+ + H2O + guanosine => ammonium + xanthosine (EC 3.5.4.15; GUANOSINE-DEAMINASE-RXN)
   no enzyme is linked to this step in the database
   follows step 1
6. xanthosine + H2O => D-ribofuranose + xanthine (EC 3.2.2.1; RXN0-363)
   no enzyme is linked to this step in the database
[adenosine nucleotides degradation I]
7. H+ + AMP + H2O => IMP + ammonium (EC 3.5.4.17, 3.5.4.6; AMP-DEAMINASE-RXN)
   enzyme: AMP deaminase, encoded by Vocar.0017s0001
8. IMP + H2O + NAD+ <=> XMP + NADH + H+ (EC 1.1.1.205; IMP-DEHYDROG-RXN)
   enzyme: inosine 5'-monophosphate dehydrogenase, encoded by Vocar.0097s0009, Vocar.0057s0014
9. XMP + H2O => xanthosine + phosphate (EC 3.1.3.5; XMPXAN-RXN)
   no enzyme is linked to this step in the database
10. IMP + H2O => inosine + phosphate (EC 3.1.3.99, 3.1.3.5; RXN-7607)
   enzyme: inosine-5'-phosphate phosphohydrolase, encoded by Vocar.0001s1736
   follows step 7
11. inosine + H2O => D-ribofuranose + hypoxanthine (EC 3.2.2.2; INOSINE-NUCLEOSIDASE-RXN)
   enzyme: inosine nucleosidase, encoded by Vocar.0002s0393
12. hypoxanthine + NAD+ + H2O => xanthine + NADH + H+ (EC 1.17.1.4; RXN-7682)
   no enzyme is linked to this step in the database

Genes (8): Vocar.0014s0195, Vocar.0014s0196, Vocar.0007s0135, Vocar.0017s0001, Vocar.0097s0009, Vocar.0057s0014, Vocar.0001s1736, Vocar.0002s0393

Identifier: PWY-5044
Synonyms: purine nucleotide catabolism (aerobic)
Pathway class: Purine Nucleotide Degradation
Sub-pathways: superpathway of guanosine nucleotides degradation (plants); adenosine nucleotides degradation I
Linked pathways: urate -> urate conversion to allantoin I
Evidence in the reference record: curator inference

Summary (from the reference record of this pathway):
In most plants, purine nucleotides are completely degraded to CO2 and ammonia via the ureides (S)-(+)-allantoin and allantoate. This degradation proceeds via the intermediates xanthine and urate. The initial step of AMP degradation is the conversion of AMP to IMP, which is converted to xanthine in two alternative routes, via xanthosine or hypoxanthine. The initial step of GMP degradation is the conversion of GMP to guanosine, which is also degraded to xanthine in two ways, via guanine or xanthosine. Studies in tea leaves and cultured Catharanthus roseus cells showed that guanosine deaminase activity was much higher than that of guanine deaminase. It indicates the degradation pathway of GMP via xanthosine is likely to be the major route. Xanthine is then converted to urate by xanthine dehydrogenase [PMID 14726515]. The product of this pathway, urate, is converted to to (S)-(+)-allantoin as described in urate degradation to allantoin I. The plant pathway is very similar to that found in mammals. However, mammals do not have the enzyme guanosine deaminase (EC 3.5.4.15) [PMID 14725335] (see purine nucleotides degradation II (aerobic)).
